Carbon fixation in photosynthetic organisms - Riemerella columbina
KEGG pathway rcl00710
Organism: Riemerella columbina (Prokaryotes > Bacteria > Bacteroidota > Riemerella)
Derived from the reference map by orthology, which does not show that the pathway is active here.
Class: Metabolism > Energy metabolism

## Reductive pentose phosphate cycle (Calvin cycle) (module M00165, partly present)
(1) CO2 + D-Ribulose 1,5-bisphosphate => 3-Phospho-D-glycerate. Reaction R00024. No gene is listed for this step.
(2) 3-Phospho-D-glycerate => 3-Phospho-D-glyceroyl phosphate. ATP + 3-Phospho-D-glycerate <=> ADP + 3-Phospho-D-glyceroyl phosphate (R01512, EC 2.7.2.3). Catalysed by phosphoglycerate kinase: NYR17_00680.
(3) 3-Phospho-D-glyceroyl phosphate => D-Glyceraldehyde 3-phosphate. D-Glyceraldehyde 3-phosphate + Orthophosphate + NAD+ <=> 3-Phospho-D-glyceroyl phosphate + NADH + H+ (R01061, EC 1.2.1.12). Catalysed by glyceraldehyde 3-phosphate dehydrogenase (phosphorylating): gap (NYR17_02715).
(4) D-Glyceraldehyde 3-phosphate <=> Glycerone phosphate (R01015, EC 5.3.1.1). Catalysed by triosephosphate isomerase (TIM): tpiA (NYR17_05250).
(5) D-Glyceraldehyde 3-phosphate + Glycerone phosphate => D-Fructose 1,6-bisphosphate. D-Fructose 1,6-bisphosphate <=> Glycerone phosphate + D-Glyceraldehyde 3-phosphate (R01068, EC 4.1.2.13). Catalysed by fructose-bisphosphate aldolase, class II: fbaA (NYR17_00955).
(6) D-Fructose 1,6-bisphosphate => D-Fructose 6-phosphate. D-Fructose 1,6-bisphosphate + H2O <=> D-Fructose 6-phosphate + Orthophosphate (R00762, EC 3.1.3.11). Catalysed by fructose-1,6-bisphosphatase I: fbp (NYR17_07520).
(7) D-Fructose 6-phosphate + D-Glyceraldehyde 3-phosphate <=> D-Erythrose 4-phosphate + D-Xylulose 5-phosphate (R01067, EC 2.2.1.1). Catalysed by transketolase: NYR17_04690, NYR17_04720.
(8) D-Erythrose 4-phosphate + Glycerone phosphate => Sedoheptulose 1,7-bisphosphate. Sedoheptulose 1,7-bisphosphate <=> Glycerone phosphate + D-Erythrose 4-phosphate (R01829, EC 4.1.2.13). Catalysed by fructose-bisphosphate aldolase, class II: fbaA.
(9) From the product of step 7: D-Erythrose 4-phosphate + D-Fructose 6-phosphate => Sedoheptulose 7-phosphate + D-Glyceraldehyde 3-phosphate. Sedoheptulose 7-phosphate + D-Glyceraldehyde 3-phosphate <=> D-Erythrose 4-phosphate + D-Fructose 6-phosphate (R08575, EC 2.2.1.2). Catalysed by transaldolase: fsa (NYR17_06215).
(10) From the product of step 8: Sedoheptulose 1,7-bisphosphate => Sedoheptulose 7-phosphate. Reaction R01845. No gene is listed for this step.
(11) Sedoheptulose 7-phosphate + D-Glyceraldehyde 3-phosphate <=> D-Ribose 5-phosphate + D-Xylulose 5-phosphate (R01641, EC 2.2.1.1). Catalysed by transketolase: NYR17_04690, NYR17_04720.
(12) D-Ribose 5-phosphate <=> D-Ribulose 5-phosphate (R01056, EC 5.3.1.6). Catalysed by ribose 5-phosphate isomerase B: rpiB (NYR17_00465).
(13) From the product of step 11: D-Xylulose 5-phosphate => D-Ribulose 5-phosphate. D-Ribulose 5-phosphate <=> D-Xylulose 5-phosphate (R01529, EC 5.1.3.1). Catalysed by ribulose-phosphate 3-epimerase: rpe (NYR17_07085).
(14) D-Ribulose 5-phosphate => D-Ribulose 1,5-bisphosphate. Reaction R01523. No gene is listed for this step.

## Further reactions
  Oxaloacetate => (S)-Malate. (S)-Malate + NAD+ <=> Oxaloacetate + NADH + H+ (R00342, EC 1.1.1.37). Catalysed by malate dehydrogenase: NYR17_07810.
  Oxaloacetate => Phosphoenolpyruvate. ATP + Oxaloacetate <=> ADP + Phosphoenolpyruvate + CO2 (R00341, EC 4.1.1.49). Catalysed by phosphoenolpyruvate carboxykinase (ATP): pckA (NYR17_09370).
  (S)-Malate <=> Pyruvate + CO2. (S)-Malate + NADP+ <=> Pyruvate + CO2 + NADPH + H+ (R00216, EC 1.1.1.40). Catalysed by malate dehydrogenase (oxaloacetate-decarboxylating)(NADP+): NYR17_08865.
